Pathway: metachromatic leukodystrophy pathway
Species: Canis lupus familiaris
Database: Rat Genome Database Pathway Ontology annotations
Description: An autosomal recessive condition resulting from alterations in cerebroside metabolism due to defects in the cerebroside sulfatase enzyme.
Identifier: PW:0002532
Synonyms: arylsulfatase A deficiency pathway; deficiency of cerebroside-sulfatase pathway; metachromatic leukodystrophy disease pathway; Scholz cerebral sclerosis pathway; sulfatide lipoidosis pathway
Parent terms: is a sphingolipidosis pathway; is a hereditary central nervous system demyelinating disease pathway
Evidence codes: ISO sequence orthology

Genes annotated directly: ISO from SMPDB (23):
ENPP7, GAL3ST1, PLPP1, CERK, GBA1, SGPL1, ACER3, GALC, SPHK2, GLA, ACER1, B4GALT6, SGPP2, NEU3, UGCG, SPTLC2, GLB1, SPTLC1, UGT8, KDSR, SGMS1, ARSA, DEGS2
